Gut microbiome atlas model msp_0471: alpha-Linolenic acid metabolism
Organism: unclassified Clostridiales 6 (metagenomic species pangenome msp_0471)
9 reactions.
The model file names no subsystems; reactions are grouped by the subsystem or pathway that their identifiers have in BiGG, VMH, KEGG or MetaCyc, so a group may be only a fragment of its pathway.

- H2O + trans-2-Enoyl-OPC8-CoA → 3-Hydroxy-OPC8-CoA in the cytosol. rxn07679 (EC 4.2.1.17, 4.2.1.74), no gene assigned.
- NADH + H+ + 3-Oxo-OPC8-CoA → NAD + 3-Hydroxy-OPC8-CoA in the cytosol. rxn07680 (EC 1.1.1.35, 1.1.1.211), no gene assigned.
- CoA + 3-Oxo-OPC8-CoA → Acetyl-CoA + OPC6-CoA in the cytosol. rxn07681 (EC 2.3.1.16), no gene assigned.
- H2O + trans-2-Enoyl-OPC6-CoA → 3-Hydroxy-OPC6-CoA in the cytosol. rxn07683 (EC 4.2.1.17, 4.2.1.74), no gene assigned.
- NADH + H+ + 3-Oxo-OPC6-CoA → NAD + 3-Hydroxy-OPC6-CoA in the cytosol. rxn07684 (EC 1.1.1.35, 1.1.1.211), no gene assigned.
- CoA + 3-Oxo-OPC6-CoA → Acetyl-CoA + OPC4-CoA in the cytosol. rxn07685 (EC 2.3.1.16), no gene assigned.
- H2O + trans-2-Enoyl-OPC4-CoA → 3-Hydroxy-OPC4-CoA in the cytosol. rxn07687 (EC 4.2.1.17, 4.2.1.74), no gene assigned.
- NADH + H+ + 3-Oxo-OPC4-CoA → NAD + 3-Hydroxy-OPC4-CoA in the cytosol. rxn07688 (EC 1.1.1.35, 1.1.1.211), no gene assigned.
- CoA + 3-Oxo-OPC4-CoA → Acetyl-CoA + (+)-7-Isojasmonic acid CoA in the cytosol. rxn07689 (EC 2.3.1.16), no gene assigned.